L-methionine biosynthesis via salvage pathway in Burkholderia gladioli BSR3

Class: Amino-acid biosynthesis. Proteins placed by automatic annotation (unreviewed entries).

Other members. Genes: bgla_1g17470 (F2L9V2)
